DNA replication - Actinomyces israelii
KEGG pathway air03030
Organism: Actinomyces israelii (Prokaryotes > Bacteria > Actinomycetota > Actinomyces)
Derived from the reference map by orthology, which does not show that the pathway is active here.
Class: Genetic Information Processing > Replication and repair

Genes
polC_1 (NCTC12972_00978): DNA polymerase III polC-type [K02342; EC 2.7.7.7]
NCTC12972_01379: DNA polymerase III subunit epsilon [K02342; EC 2.7.7.7]
polC_2 (NCTC12972_01686): DNA polymerase III polC-type [K02342; EC 2.7.7.7]
dnaE_1 (NCTC12972_00622): DNA polymerase III subunit alpha [K02337; EC 2.7.7.7]
dnaX_1 (NCTC12972_01800): DNA polymerase III subunit tau [K02343; EC 2.7.7.7]
dnaX_2 (NCTC12972_02119): DNA polymerase III subunit tau [K02341; EC 2.7.7.7]
NCTC12972_01053: DNA polymerase III, delta subunit [K02340; EC 2.7.7.7]
dnaN (NCTC12972_01920): DNA polymerase III subunit beta [K02338; EC 2.7.7.7]
dnaB (NCTC12972_01963): Replicative DNA helicase [K02314; EC 5.6.2.3]
dnaG (NCTC12972_00697): DNA primase [K02316; EC 2.7.7.101]
ssb2_2 (NCTC12972_01959): Helix-destabilizing protein 2 [K03111]
ssb_1 (NCTC12972_00451): Helix-destabilizing protein [K03111]
ssb_2 (NCTC12972_00484): Helix-destabilizing protein [K03111]
ssb_3 (NCTC12972_01600): Helix-destabilizing protein [K03111]
rnhA (NCTC12972_01372): Ribonuclease HI [K03469; EC 3.1.26.4]
rnhB (NCTC12972_01174): Ribonuclease HII [K03470; EC 3.1.26.4]
ligA (NCTC12972_00393): DNA ligase [K01972; EC 6.5.1.2]
